DTTP biosynthesis in Methyloglobulus morosus KoM1

Class: Pyrimidine metabolism. Proteins placed by automatic annotation (unreviewed entries).

Member: thymidylate synthase (EC 2.1.1.45). Genes: thyA (MGMO_129c00050, V5B8V5)
  dUMP + (6R)-5,10-methylene-5,6,7,8-tetrahydrofolate = 7,8-dihydrofolate + dTMP [RHEA:12104]
